A KEGG organism pathway
Organism: Betta splendens (Siamese fighting fish) (Eukaryotes > Animals > Fishes > other Teleostei)
Projected from a reference pathway through KEGG orthologs, so not all of it need apply to this organism.

## Interactions and regulation (reference wiring, genes placed by orthology)
* Key: -> activation, -| inhibition, => induced expression, =| repressed expression, --- binding, -+- dissociation, ..> indirect effect, -/- lost interaction, ... state change.
* the complex of wasf1 + abi2b/114847055 [ABI2] + brk1 + nckap1l/nckap1 + cyfip1/cyfip2 -> arpc5b group (arpc5b, arpc4, arpc3, arpc2, 114844333 [ARPC5], 114855107 [ARPC4], 114858454 [ARPC1A_B], 114858468 [ARPC1A_B], zgc:86896, 114846809 [ACTR3], 114851069 [ACTR3], 114842083 [ACTR2], zgc:101810)
* arpc5b group -> actb1/actb2/114861411 [ACTB_G1]
* wnt16 group (wnt16, wnt4b, wnt4, wnt1, wnt2, wnt3a, wnt3, wnt5a, wnt5b, wnt6b, wnt7aa, wnt7bb, wnt7ab, wnt7ba, wnt8b, wnt10a, wnt10b, wnt11, wnt9a, wnt9b, 114855647 [WNT2], 114859161 [WNT2], 114864818 [WNT8], 114864819 [WNT8]) -> the complex of lrp5/lrp6 + fzd10 group (fzd10, fzd9b, fzd2, fzd5, fzd8a, fzd3a, fzd1, fzd4, 114844181 [FZD5_8], 114852121 [FZD3], 114842671 [FZD1_7], 114846957 [FZD1_7], 114847394 [FZD1_7], 114843406 [FZD6])
* the complex of lrp5/lrp6 + fzd10 group -> dvl2 group (dvl2, 114843962 [DVL], 114858600 [DVL], 114868611 [DVL])
* dvl2 group -| the complex of gsk3ba + axin1 group (axin1, axin2, 114856124 [AXIN1], 114849491 [AXIN2]) + apc2/apc
* cdh2 group (cdh2, cdh4, cdh5, cdh7a, cdh10a, cdh11, cdh13, cdh15, cdh16, cdh17, cdh27, cdh26.1, 114858988 [CDH4], 114853318 [CDH20], 114859124 [CDH26], 114870452 [CDH23], 114855663 [CDH22], 114842098 [CDH1], 114865912 [CDH1], 114870416 [CDH1], 114870843 [CDH1]) -+- ctnnd1 group (ctnnd1, ctnnd2a, 114864508 [CTNND1], 114844665 [CTNND2]); ctnnb1/114865743 [CTNNB1]
* ctnnd1 group -> vav2/114843880 [VAV]
* ctnnd1 group -| rhoaa group (rhoaa, rhoab, 114855843 [RHOA], 114856260 [RHOA], 114858233 [RHOA], 114858620 [RHOA])
* vav2/114843880 [VAV] -> cdc42l group (cdc42l, 114855655 [CDC42], 114859401 [CDC42], 114866173 [CDC42]); rac1a group (rac1a, rac1b, rac2, 114861634 [RAC2], 114861642 [RAC2], 114861647 [RAC2], 114845979 [RAC3])
* rhoaa group -> rock1/rock2a/114849611 [ROCK2]
* rock1/rock2a/114849611 [ROCK2] -> ikbkb group (ikbkb, ikbkg, 114845361 [IKBKA], 114870842 [IKBKA]) (indirect effect)
* ikbkb group -> nfkbiab/114849518 [NFKBIA] (phosphorylation)
* nfkbiab/114849518 [NFKBIA] -+- the complex of nfkb1 + rela
* ctnnb1/114865743 [CTNNB1] -> ctnnb1/114865743 [CTNNB1] (indirect effect)
* ctnnb1/114865743 [CTNNB1] -+- ctnna2/ctnna1
* ctnnb1/114865743 [CTNNB1] -> the complex of lef1 group (lef1, tcf7, tcf7l2, tcf7l1b, 114866425 [TCF7L1]) + ep300a group (ep300a, crebbpa, ep300b, crebbpb)
* ctnna2/ctnna1 -| ikbkb group
* gsk3ba -| ctnnb1/114865743 [CTNNB1] (phosphorylation)
* the complex of 114869274 [PCDHA] + 129604700 [PCDHGC] -| ptk2bb/114851144 [PTK2B]; ptk2aa/114842523 [PTK2]
* ptk2bb/114851144 [PTK2B] -| rac1a group
* ptk2bb/114851144 [PTK2B] -| gsk3ba (phosphorylation)
* rac1a group -> wasf1
* 129604700 [PCDHGC] -> axin1 group (indirect effect)
* axin1 group -> the complex of gsk3ba + apc2/apc + csnk1a1
* 129604700 [PCDHGC] -| ctnnb1/114865743 [CTNNB1]
* ppp1r1b/114845671 [PPP1R1B] -| ppp1caa group (ppp1caa, ppp1cc, 114846088 [PPP1C], 114849913 [PPP1C], 114851351 [PPP1C])
* cdh2 group --- ctnnb1/114865743 [CTNNB1]; jupa/jupb; ctnnd1 group
* cdh2 group -> egfra/erbb2/114853312 [EGFR]; fgfr1a/fgfr1b; met; flt4/kdr; igf1rb/igf1ra; pdgfra/pdgfrb/114869682 [PDGFRB]
* ctnnd1 group -> arhgap35a/arhgap35b
* arhgap35a/arhgap35b -| rhoaa group
* jupa/jupb --- ctnna2/ctnna1
* ctnna2/ctnna1 --- limd1a/wtip/ajuba; actb1/actb2/114861411 [ACTB_G1]; lima1a group (lima1a, tjp1a, tjp1b, actn1, actn4, 114848923 [FMN1], 114848753 [AF6], 114849151 [AF6], 114854999 [LIMA1], 114845990 [VCL], 114870833 [VCL])
* ctnna2/ctnna1 -> the complex of wwc1 + nf2a/nf2b
* limd1a/wtip/ajuba -> the complex of tead1b group (tead1b, tead3b, tead1a, tead3a, 114857231 [TEAD]) + yap1/114869565 [YAP1] (indirect effect)
* limd1a/wtip/ajuba -| the complex of lats2/lats1 + mob1a/114867183 [MOB1]
* the complex of lats2/lats1 + mob1a/114867183 [MOB1] -| the complex of tead1b group + yap1/114869565 [YAP1] (phosphorylation)
* lima1a group --- actb1/actb2/114861411 [ACTB_G1]
* ctnnb1/114865743 [CTNNB1] --- ctnna2/ctnna1
* wwc1 -> the complex of lats2/lats1 + mob1a/114867183 [MOB1]
* nf2a/nf2b -> the complex of sav1 + stk3
* the complex of sav1 + stk3 -> lats2/lats1 (phosphorylation)
* pcdh7b group (pcdh7b, pcdh20, pcdh7a, pcdh20l, pcdh11, pcdh1a, 114852519 [PCDHD1], 114864274 [PCDHD1]) -| ppp1caa group; ctnnb1/114865743 [CTNNB1]
* pcdh8.2 group (pcdh8.2, pcdh8.1, pcdh17, pcdh10a, pcdh18a, pcdh19, pcdh12, pcdh10b, pcdh18b, 114844926 [PCDH12_17_18], 114847186 [PCDH12_17_18], si:ch73-233f7.1, 114869345 [PCDH12_17_18]) -> the complex of gsk3ba + apc2/apc + csnk1a1 (indirect effect)
* pcdh8.2 group -> taok2b group (taok2b, taok3a, taok3b, taok1a, taok1b, 114860082 [TAO])
* pcdh8.2 group --- cdh2/cdh11
* mapk14b group (mapk14b, mapk12a, mapk13, mapk14a, mapk11, zgc:171775, 114861856 [P38]) -> the complex of cdh2 + pcdh8.2 group + taok2b group
* egfra/erbb2/114853312 [EGFR] -> rras2 group (rras2, rras, mrasa, kras, 114857388 [HRAS], zgc:55558) (indirect effect)
* rras2 group -> raf1a
* raf1a -> map2k1/map2k2b/map2k2a (phosphorylation)
* map2k1/map2k2b/map2k2a -> mapk3/mapk1 (phosphorylation)
* pcdh8.2 group --- cdh2; the complex of wasf1 + abi2b/114847055 [ABI2] + brk1 + nckap1l/nckap1 + cyfip1/cyfip2
* the complex of wasf1 + abi2b/114847055 [ABI2] + brk1 + nckap1l/nckap1 + cyfip1/cyfip2 -> arpc5b group
* actb1/actb2/114861411 [ACTB_G1] -> cdh2; gabrr2a group (gabrr2a, gabrr3a, gabra5, gabra6a, gabra4, gabra3, gabra6b, gabra1, gabrb3, gabrb2a, gabrd, gabrg1, gabrg2, gabrp, gabrzb, gabrb4, 114848831 [GABRR], 114852886 [GABRR], 114864290 [GABRA], 114867313 [GABRA], 114867274 [GABRB], 114869390 [GABRB], 114853201 [GABRG], 114867345 [GABRG]) (indirect effect)
* pcdh8.2 group --- gabrr2a group
* erbin -| shoc2
* shoc2 -> rras2 group
* pkp1a/114856208 [PKP1] -| the complex of ywhaba group (ywhaba, ywhaz, ywhae1, ywhag2, ywhag1, 114843117 [YWHAB_Q_Z], 114848458 [YWHAB_Q_Z], 114858784 [YWHAB_Q_Z], 114869273 [YWHAE]) + yap1/114869565 [YAP1]
* pcdh15a/114846475 [PCDH15] --- 114870452 [CDH23]
* 114870452 [CDH23] --- ush1c/ush1ga/114845623 [USH1G]
* ush1c/ush1ga/114845623 [USH1G] --- myo1eb group (myo1eb, myo1d, myo1b, myo1ea, myo1f, myo1ha, myo1g, myo1hb, myo1ca, myo7aa, myo7ab, 114867919 [MYO1])
* 114870452 [CDH23] --- pcdh15a/114846475 [PCDH15]
* pcdh15a/114846475 [PCDH15] --- the complex of lhfpl5a group (lhfpl5a, lhfpl4b, lhfpl4a, lhfpl5b, lhfpl3, lhfpl2a, 114857150 [LHFPL], 114862968 [LHFPL], 114868117 [LHFPL]) + tmie + tmc4 group (tmc4, tmc6b, tmc8, tmc6a, tmc1, tmc2b, tmc5, tmc2a, 114851819 [TMC]) + cib2/114852759 [CIB2]
* wnt16 group -> the complex of lrp5/lrp6 + fzd10 group
* the complex of lrp5/lrp6 + fzd10 group -> ctnnb1/114865743 [CTNNB1] (indirect effect)
* ctnnb1/114865743 [CTNNB1] -> the complex of lef1 group + ep300a group
* the complex of 114844350 [DSG2]/114853580 [DSG2]/114853581 [DSG2] + dsc2l --- the complex of pkp3b group (pkp3b, pkp1a, 114857582 [PKP3], 114856208 [PKP1]) + 114844280 [DSP] + jupa/jupb
* the complex of 114844350 [DSG2]/114853580 [DSG2]/114853581 [DSG2] + dsc2l -> gja1b/114867190 [GJA1]; scn3b group (scn3b, scn1ba, scn1bb, scn2b, scn4bb, si:ch211-225p5.8) (indirect effect)
* the complex of pkp3b group + 114844280 [DSP] + jupa/jupb --- krt15 group (krt15, krt98, krt18a.1, krt1-c5, krt8, krt5, desmb, desma, viml, 114846895 [KRT1], 114852606 [KRT1], 114852816 [KRT1], 114855197 [KRT1], 114856498 [KRT1], 114858519 [KRT1], 114860915 [KRT1], 114861013 [KRT1], 114861016 [KRT1], si:ch211-243g18.2, 121202394 [KRT1], 121202395 [KRT1], 114846907 [KRT2], 114846912 [KRT2], 114855195 [KRT2], 114855196 [KRT2], si:dkey-222f2.1, 114858538 [KRT2], 114855017 [VIM])
* jupa/jupb -| ctnnb1/114865743 [CTNNB1]
* fat4/114868072 [FAT4] --- amotl2a/114844726 [AMOTL]; the complex of 114843057 [MPDZ]/si:dkey-92j12.5 + pals1a/pals1b; rereb/rerea
* celsr3/celsr2/celsr1a --- the complex of celsr3/celsr2/celsr1a + vangl2 group (vangl2, 114844476 [VANGL], 114844689 [VANGL], 114847419 [VANGL])
* fat1a group (fat1a, fat2, fat3a, 114868933 [FAT1_3]) --- rereb/rerea; abi2b group (abi2b, nckap1l, nckap1, cyfip1, cyfip2, brk1, wasf1, 114847055 [ABI2]); evla group (evla, evlb, enah, vaspb, 114869280 [EVL])
* vangl2 group -> prickle2b group (prickle2b, prickle1a, prickle3, 114858271 [PRICKLE], 114863219 [PRICKLE])
* wnt5a/wnt5b/wnt11 -> the complex of celsr3/celsr2/celsr1a + fzd10 group
* the complex of celsr3/celsr2/celsr1a + fzd10 group -> dvl2 group
* dvl2 group -> daam2/114848300 [DAAM]/114850084 [DAAM]
* dvl2 group -> rac1a group (indirect effect)
* daam2/114848300 [DAAM]/114850084 [DAAM] -+- rhoaa group
* rhoaa group -> mapk8a group (mapk8a, mapk8b, mapk9, mapk10) (indirect effect)
* rac1a group -> mapk8a group (indirect effect)

## Genes
* 114855647: wingless-type MMTV integration site family, member 2 [K00182]
* wnt2 (114857541): protein Wnt-2 isoform X1 [K00182]
* 114859161: wingless-type MMTV integration site family, member 2 [K00182]
* wnt3a (114844795): protein Wnt-3a [K00312]
* wnt3 (114846505): proto-oncogene Wnt-3 [K00312]
* wnt4b (114842948): wingless-type MMTV integration site family, member 4b [K00408]
* wnt4 (114856079): protein Wnt-4a [K00408]
* wnt5a (114859083): protein Wnt-5a [K00444]
* wnt5b (114862741): protein Wnt-5b [K00444]
* wnt6b (114847627): protein Wnt-6 [K00445]
* wnt7aa (114856083): wingless-type MMTV integration site family, member 7Aa [K00572]
* wnt7bb (114857105): protein Wnt-7b isoform X1 [K00572]
* wnt7ab (114858319): wingless-type MMTV integration site family, member 7 [K00572]
* wnt7ba (114862319): protein Wnt-7b [K00572]
* wnt8b (114842171): protein Wnt-8b isoform X2 [K00714]
* 114864818: wingless-type MMTV integration site family, member 8 [K00714]
* 114864819: wingless-type MMTV integration site family, member 8 [K00714]
* wnt9a (114844821): protein Wnt-9a [K01064]
* wnt9b (114860611): protein Wnt-9b [K01064]
* wnt10a (114847677): protein Wnt-10a [K01357]
* wnt10b (114858930): protein Wnt-10b [K01357]
* wnt11 (114869964): protein Wnt-11 [K01384]
* wnt16 (114862762): protein Wnt-16 [K01558]
* apc2 (114853080): adenomatous polyposis coli protein 2 isoform X2 [K02085]
* apc (114866482): adenomatous polyposis coli protein [K02085]
* ctnnb1 (114843004): catenin beta-1 [K02105]
* 114865743: catenin beta 1 [K02105]
* 114856124: axin 1 [K02157]
* axin1 (114860052): axin-1 isoform X1 [K02157]
* fzd2 (114860009): frizzled-2 [K02235]
* fzd3a (114849164): frizzled-3a [K02329]
* 114852121: frizzled 3 [K02329]
* 114843962: segment polarity protein dishevelled [K02353]
* dvl2 (114850734): segment polarity protein dishevelled homolog DVL-2 [K02353]
* 114858600: segment polarity protein dishevelled [K02353]
* 114868611: segment polarity protein dishevelled [K02353]
* fzd4 (114868470): frizzled-4 [K02354]
* 114844181: frizzled 5/8 [K02375]
* fzd5 (114847563): frizzled-5 [K02375]
* fzd8a (114854517): frizzled-8a [K02375]
* 114843406: frizzled 6 [K02376]
* 114842671: frizzled 1/7 [K02432]
* fzd1 (114843725): frizzled-1 [K02432]
* 114846957: frizzled 1/7 [K02432]
* 114847394: frizzled 1/7 [K02432]
* nfkb1 (114864181): nuclear factor NF-kappa-B p105 subunit [K02580]
* tcf7 (114869348): transcription factor 7 isoform X1 [K02620]
* 114857388: GTPase HRas [K02833]
* fzd10 (114862849): frizzled-10 [K02842]
* fzd9b (114868528): frizzled-9b [K02842]
* lrp5 (114857895): low-density lipoprotein receptor-related protein 5 isoform X2 [K03068]
* lrp6 (114861283): low-density lipoprotein receptor-related protein 6 isoform X1 [K03068]
* gsk3ba (114846883): glycogen synthase kinase-3 beta isoform X1 [K03083; EC 2.7.11.26]
* wnt1 (114858931): protein Wnt-1 [K03209]
* egfra (114844700): epidermal growth factor receptor [K04361; EC 2.7.10.1]
* 114853312: melanoma receptor tyrosine-protein kinase-like [K04361; EC 2.7.10.1]
* fgfr1a (114861756): fibroblast growth factor receptor 1-A isoform X1 [K04362; EC 2.7.10.1]
* fgfr1b (114866928): fibroblast growth factor receptor 1b [K04362; EC 2.7.10.1]
* pdgfra (114854622): platelet-derived growth factor receptor alpha isoform X1 [K04363; EC 2.7.10.1]
* raf1a (114858281): raf-1 proto-oncogene, serine/threonine kinase a isoform X1 [K04366; EC 2.7.11.1]
* map2k1 (114857278): dual specificity mitogen-activated protein kinase kinase 1 isoform X1 [K04368; EC 2.7.12.2]
* map2k2b (114845208): dual specificity mitogen-activated protein kinase kinase 2b [K04369; EC 2.7.12.2]
* map2k2a (114853520): dual specificity mitogen-activated protein kinase kinase 2a [K04369; EC 2.7.12.2]
* mapk3 (114860359): mitogen-activated protein kinase 3 [K04371; EC 2.7.11.24]
* mapk1 (114861888): mitogen-activated protein kinase 1 isoform X1 [K04371; EC 2.7.11.24]
* 114849491: axin-2-like [K04385]
* axin2 (114860465): axin-2 isoform X1 [K04385]
* rac1a (114845922): ras-related C3 botulinum toxin substrate 1 [K04392]
* rac1b (114860501): ras-related C3 botulinum toxin substrate 1b [K04392]
* cdc42l (114842974): cell division cycle 42, like [K04393]
* 114855655: cell division control protein 42 homolog isoform X1 [K04393]
* 114859401: cell division control protein 42 homolog isoform X1 [K04393]
* 114866173: cell division control protein 42 homolog isoform X1 [K04393]
* stk3 (114865454): serine/threonine-protein kinase 3 [K04412]
* taok2b (114846057): serine/threonine-protein kinase TAO2 isoform X1 [K04429; EC 2.7.11.1]
* 114860082: serine/threonine-protein kinase TAO2-like isoform X1 [K04429; EC 2.7.11.1]
* taok3a (114861603): serine/threonine-protein kinase TAO3 isoform X1 [K04429; EC 2.7.11.1]
* taok3b (114866456): serine/threonine-protein kinase TAO3 [K04429; EC 2.7.11.1]
* taok1a (114867716): serine/threonine-protein kinase TAO1 [K04429; EC 2.7.11.1]
* taok1b (114869805): LOW QUALITY PROTEIN: serine/threonine-protein kinase TAO1 [K04429; EC 2.7.11.1]
* mapk8a (114841906): mitogen-activated protein kinase 8 isoform X1 [K04440; EC 2.7.11.24]
* mapk8b (114845408): mitogen-activated protein kinase 8 isoform X1 [K04440; EC 2.7.11.24]
* mapk9 (114864012): mitogen-activated protein kinase 9 isoform X1 [K04440; EC 2.7.11.24]
* mapk10 (114867198): mitogen-activated protein kinase 10 isoform X1 [K04440; EC 2.7.11.24]
* mapk14b (114855788): mitogen-activated protein kinase 14B isoform X1 [K04441; EC 2.7.11.24]
* mapk12a (114857567): mitogen-activated protein kinase 12 [K04441; EC 2.7.11.24]
* mapk13 (114858494): mitogen-activated protein kinase 13 isoform X1 [K04441; EC 2.7.11.24]
* mapk14a (114859152): mitogen-activated protein kinase 14A isoform X1 [K04441; EC 2.7.11.24]
* zgc:171775 (114859326): STKc_p38 domain-containing protein [K04441; EC 2.7.11.24]
* 114861856: mitogen-activated protein kinase 12-like [K04441; EC 2.7.11.24]
* mapk11 (114861857): mitogen-activated protein kinase 11 isoform X6 [K04441; EC 2.7.11.24]
* 114845361: inhibitor of nuclear factor kappa-B kinase subunit alpha-like isoform X1 [K04467; EC 2.7.11.10]
* 114870842: inhibitor of nuclear factor kappa-B kinase subunit alpha-like [K04467; EC 2.7.11.10]
* tcf7l1b (114861532): transcription factor 7-like 1-B isoform X1 [K04490]
* 114866425: transcription factor 7-like 1-B [K04490]
* tcf7l2 (114846309): transcription factor 7-like 2 isoform X3 [K04491]
* lef1 (114862393): lymphoid enhancer-binding factor 1 isoform X1 [K04492]
* ep300a (114846151): histone acetyltransferase p300 isoform X1 [K04498; EC 2.3.1.48]
* crebbpa (114851074): CREB-binding protein isoform X1 [K04498; EC 2.3.1.48]
* ep300b (114860119): histone acetyltransferase p300 isoform X1 [K04498; EC 2.3.1.48]
* crebbpb (114861050): CREB binding protein b isoform X1 [K04498; EC 2.3.1.48]
* psen1 (114848802): presenilin-1 [K04505; EC 3.4.23.-]
* 114844476: vang-like [K04510]
* 114844689: vang-like [K04510]
* 114847419: vang-like [K04510]
* vangl2 (114851078): vang-like protein 2 [K04510]
* prickle2b (114855503): prickle-like protein 2b isoform X1 [K04511]
* prickle1a (114857271): prickle-like protein 1a [K04511]
* 114858271: prickle [K04511]
* prickle3 (114858502): prickle planar cell polarity protein 3 isoform X2 [K04511]
* 114863219: prickle [K04511]
* daam2 (114848018): disheveled-associated activator of morphogenesis 2 isoform X1 [K04512]
* 114848300: disheveled-associated activator of morphogenesis 1-like isoform X1 [K04512]
* 114850084: disheveled-associated activator of morphogenesis 1-like isoform X1 [K04512]
* 114855843: rho-related GTP-binding protein RhoA-B [K04513]
* 114856260: rho-related GTP-binding protein RhoA-D [K04513]
* 114858233: rho-related GTP-binding protein RhoA-C-like [K04513]
* 114858620: rho-related GTP-binding protein RhoA-D-like [K04513]
* rhoaa (114859320): rho-related GTP-binding protein RhoA-A [K04513]
* rhoab (114859359): rho-related GTP-binding protein RhoA-B isoform X1 [K04513]
* rock1 (114844307): rho-associated protein kinase 1 isoform X1 [K04514; EC 2.7.11.39]
* psen2 (114857686): presenilin 2 [K04522; EC 3.4.23.-]
* celsr1a (114863078): cadherin EGF LAG seven-pass G-type receptor 1 [K04600]
* celsr2 (114855806): cadherin EGF LAG seven-pass G-type receptor 2 [K04601]
* celsr3 (114859207): cadherin EGF LAG seven-pass G-type receptor 3 [K04602]
* nfkbiab (114848588): nuclear factor of kappa light polypeptide gene enhancer in B-cells inhibitor, alpha b [K04734]
* 114849518: NF-kappa-B inhibitor alpha-like [K04734]
* rela (114851349): transcription factor p65 isoform X1 [K04735]
* si:ch211-225p5.8 (114842813): voltage-gated sodium channel type I beta [K04845]
* scn1ba (114843159): voltage-gated sodium channel type I beta [K04845]
* scn1bb (114865310): voltage-gated sodium channel type I beta [K04845]
* scn2b (114868394): voltage-gated sodium channel type II beta [K04846]
* scn3b (114868710): voltage-gated sodium channel type III beta [K04847]
* scn4bb (114869853): sodium channel, voltage-gated, type IV, beta b [K04848]
* erbb2 (114846056): receptor tyrosine-protein kinase erbB-2 [K05083; EC 2.7.10.1]
* igf1rb (114852027): insulin-like growth factor 1b receptor isoform X1 [K05087; EC 2.7.10.1]
* igf1ra (114856925): insulin-like growth factor 1a receptor [K05087; EC 2.7.10.1]
* pdgfrb (114864577): platelet-derived growth factor receptor beta [K05089; EC 2.7.10.1]
* 114869682: platelet-derived growth factor receptor beta-like isoform X1 [K05089; EC 2.7.10.1]
* flt4 (114864710): vascular endothelial growth factor receptor 3 isoform X1 [K05097; EC 2.7.10.1]
* kdr (114853589): vascular endothelial growth factor receptor 2 isoform X1 [K05098; EC 2.7.10.1]
* met (114857516): hepatocyte growth factor receptor [K05099; EC 2.7.10.1]
* ryk (114853919): tyrosine-protein kinase RYK isoform X1 [K05128; EC 2.7.10.1]
* gabra5 (114853200): gamma-aminobutyric acid receptor subunit alpha [K05175]
* gabra6a (114863909): gamma-aminobutyric acid receptor subunit alpha [K05175]
* 114864290: gamma-aminobutyric acid receptor subunit alpha [K05175]
* gabra4 (114864382): gamma-aminobutyric acid receptor subunit alpha [K05175]
* 114867313: gamma-aminobutyric acid receptor subunit alpha [K05175]
* gabra3 (114869257): gamma-aminobutyric acid receptor subunit alpha [K05175]
* gabra6b (114869391): gamma-aminobutyric acid receptor subunit alpha [K05175]
* gabra1 (114869392): gamma-aminobutyric acid receptor subunit alpha [K05175]
* gabrb3 (114853198): gamma-aminobutyric acid receptor subunit beta [K05181]
* gabrb2a (114863905): gamma-aminobutyric acid receptor subunit beta [K05181]
* 114867274: gamma-aminobutyric acid receptor subunit beta [K05181]
* 114869390: gamma-aminobutyric acid receptor subunit beta [K05181]
* gabrd (114858177): gamma-aminobutyric acid receptor subunit delta [K05184]
* gabrg1 (114848493): gamma-aminobutyric acid receptor subunit gamma [K05186]
* 114853201: gamma-aminobutyric acid receptor subunit gamma [K05186]
* 114867345: gamma-aminobutyric acid receptor subunit gamma [K05186]
* gabrg2 (114869237): gamma-aminobutyric acid receptor subunit gamma [K05186]
* gabrp (114864815): gamma-aminobutyric acid receptor subunit pi [K05189]
* gabrzb (114870755): gamma-aminobutyric acid receptor subunit pi [K05189]
* gabrr2a (114848534): gamma-aminobutyric acid receptor subunit rho [K05190]
* 114848831: gamma-aminobutyric acid receptor subunit rho [K05190]
* 114852886: gamma-aminobutyric acid receptor subunit rho [K05190]
* gabrr3a (114869315): gamma-aminobutyric acid receptor subunit rho [K05190]
* gabrb4 (114869333): gamma-aminobutyric acid receptor subunit theta [K05192]
* rereb (114856152): arginine-glutamic acid dipeptide repeats protein isoform X1 [K05628]
* rerea (114859419): arginine-glutamic acid dipeptide repeats protein isoform X1 [K05628]
* 114842098: B-cadherin-like isoform X1 [K05689]
* 114865912: B-cadherin-like isoform X1 [K05689]
* 114870416: B-cadherin-like [K05689]
* 114870843: cadherin-1-like [K05689]
* ctnnd1 (114862451): catenin delta-1 isoform X1 [K05690]
* 114864508: catenin delta-1-like isoform X1 [K05690]
* ctnna2 (114860774): catenin alpha-2 isoform X1 [K05691]
* ctnna1 (114864718): catenin alpha-1 [K05691]
* actb1 (114854321): actin, cytoplasmic 1 [K05692]
* actb2 (114860257): actin, cytoplasmic 2 [K05692]
* 114861411: actin, cytoplasmic [K05692]
* actn1 (114848377): alpha-actinin-1 isoform X1 [K05699]
* actn4 (114867810): alpha-actinin-4 isoform X1 [K05699]
* 114845990: vinculin [K05700]
* 114870833: vinculin-like isoform X1 [K05700]
* tjp1a (114851841): tight junction protein ZO-1 isoform X1 [K05701]
* tjp1b (114857079): tight junction protein ZO-1 isoform X7 [K05701]
* 114848753: afadin [K05702]
* 114849151: LOW QUALITY PROTEIN: afadin-like [K05702]
* 114842523: focal adhesion kinase 1-like isoform X1 [K05725; EC 2.7.10.2]
* ptk2aa (114865544): protein tyrosine kinase 2aa isoform X1 [K05725; EC 2.7.10.2]
* 114843880: guanine nucleotide exchange factor VAV3-like isoform X1 [K05730]
* vav2 (114866755): guanine nucleotide exchange factor VAV2 isoform X1 [K05730]
* arhgap35a (114867703): glucocorticoid receptor DNA-binding factor 1 [K05732]
* arhgap35b (114869106): glucocorticoid receptor DNA-binding factor 1 [K05732]
* enah (114849388): enabled [K05746]
* cyfip1 (114853398): cytoplasmic FMR1-interacting protein 1 homolog [K05749]
* cyfip2 (114864216): cytoplasmic FMR1-interacting protein 2 isoform X1 [K05749]
* nckap1l (114855246): nck-associated protein 1-like [K05750]
* nckap1 (114870358): nck-associated protein 1 isoform X1 [K05750]
* 114847055: abl interactor 2 [K05751]
* abi2b (114851173): abl interactor 2 [K05751]
* brk1 (114856090): probable protein BRICK1 [K05752]
* wasf1 (114849289): actin-binding protein WASF1 isoform X1 [K05753]
* 114844333: actin-related protein 2/3 complex subunit 5-like [K05754]
* arpc5b (114853696): actin-related protein 2/3 complex subunit 5b [K05754]
* 114855107: actin-related protein 2/3 complex subunit 4-like [K05755]
* arpc4 (114855188): actin-related protein 2/3 complex subunit 4 [K05755]
* arpc3 (114866624): actin-related protein 2/3 complex subunit 3 [K05756]
* 114858454: actin-related protein 2/3 complex subunit 1B-A-like [K05757]
* 114858468: actin-related protein 2/3 complex subunit 1A [K05757]
* zgc:86896 (114860338): actin-related protein 2/3 complex subunit 1A-A [K05757]
* arpc2 (114846917): actin-related protein 2/3 complex subunit 2 [K05758]
* ptk2bb (114849564): protein tyrosine kinase 2 beta, b [K05871; EC 2.7.10.2]
* 114851144: protein-tyrosine kinase 2-beta-like isoform X1 [K05871; EC 2.7.10.2]
* pals1a (114848469): MAGUK p55 subfamily member 5 [K06091]
* pals1b (114849878): MAGUK p55 subfamily member 5 [K06091]
* 114843057: multiple PDZ domain protein [K06095]
* si:dkey-92j12.5 (114857990): multiple PDZ domain protein [K06095]
* 114844726: angiomotin like [K06104]
* amotl2a (114852955): angiomotin like [K06104]
* psenen (114843398): presenilin enhancer 2 [K06170]
* 114844952: LOW QUALITY PROTEIN: nicastrin [K06171]
* 114852335: gamma-secretase subunit APH-1 [K06172]
* 114846088: serine/threonine-protein phosphatase alpha-2 isoform-like [K06269; EC 3.1.3.16]
* 114849913: serine/threonine-protein phosphatase PP1-beta catalytic subunit-like [K06269; EC 3.1.3.16]
* 114851351: serine/threonine-protein phosphatase PP1-beta catalytic subunit [K06269; EC 3.1.3.16]
* ppp1caa (114860657): protein phosphatase 1, catalytic subunit, alpha isozyme a [K06269; EC 3.1.3.16]
* ppp1cc (114861763): serine/threonine-protein phosphatase PP1-gamma catalytic subunit A [K06269; EC 3.1.3.16]
* vaspb (114867909): vasodilator-stimulated phosphoprotein isoform X1 [K06274]
* cdh5 (114870637): cadherin-5 [K06533]
* ywhae1 (114868370): tyrosine 3-monooxygenase/tryptophan 5-monooxygenase activation protein, epsilon polypeptide 1 isoform X1 [K06630]
* 114869273: 14-3-3 protein epsilon isoform X1 [K06630]
* mob1a (114862229): MOB kinase activator 1 [K06685]
* 114867183: MOB kinase activator 1 [K06685]
* adam10a (114852731): disintegrin and metalloproteinase domain-containing protein 10 isoform X1 [K06704; EC 3.4.24.81]
* si:ch1073-396h14.1 (114853516): disintegrin and metalloproteinase domain-containing protein 10 isoform X2 [K06704; EC 3.4.24.81]
* 114857455: disintegrin and metalloproteinase domain-containing protein 10-like [K06704; EC 3.4.24.81]
* cdh2 (114844027): cadherin-2 [K06736]
* cdh4 (114855040): cadherin 4, type 1, R-cadherin [K06797]
* 114858988: cadherin 4, type 1, R-cadherin [K06797]
* cdh7a (114853749): cadherin 7, type 2 [K06799]
* cdh10a (114853063): cadherin 10, type 2, T2-cadherin [K06802]
* cdh11 (114870636): cadherin 11, type 2, OB-cadherin [K06803]
* 114853318: cadherin 20, type 2 [K06807]
* cdh13 (114857755): cadherin-13 [K06808]
* cdh15 (114852413): cadherin 15, M-cadherin [K06809]
* cdh16 (114852216): cadherin 16, KSP-cadherin [K06810]
* cdh17 (114843620): cadherin 17, LI cadherin [K06811]
* 114855663: cadherin 22 [K06812]
* 114870452: cadherin-23 isoform X1 [K06813]
* ikbkb (114861862): inhibitor of nuclear factor kappa-B kinase subunit beta isoform X1 [K07209; EC 2.7.11.10]
* ikbkg (114858847): NF-kappa-B essential modulator isoform X1 [K07210]
* gja1b (114849746): gap junction alpha-1 protein [K07372]
* 114867190: gap junction alpha-1 protein-like [K07372]
* 114844350: desmoglein-2-like protein [K07597]
* 114853580: desmoglein-2.1-like isoform X2 [K07597]
* 114853581: desmoglein-2.1-like [K07597]
* dsc2l (114844351): desmocollin 2-like protein [K07601]
* 114846895: keratin, type I cytoskeletal 18-like isoform X1 [K07604]
* 114852606: keratin, type I cytoskeletal 19-like [K07604]
* krt15 (114852680): keratin, type I cytoskeletal 15 [K07604]
* 114852816: keratin, type I cytoskeletal 19-like [K07604]
* krt98 (114852887): keratin 98 [K07604]
* 114855197: keratin, type I cytoskeletal 18-like [K07604]
* 114856498: keratin, type I cytoskeletal 13-like [K07604]
* krt18a.1 (114858518): keratin, type I cytoskeletal 18 [K07604]
* 114858519: keratin, type I cytoskeletal 18-like [K07604]
* 114860915: keratin, type I cytoskeletal 13-like [K07604]
* 114861013: keratin, type I cytoskeletal 13-like [K07604]
* 114861016: keratin, type I cytoskeletal 13-like [K07604]
* krt1-c5 (114863223): keratin, type 1, gene c5 [K07604]
* si:ch211-243g18.2 (114866808): keratin, type I cytoskeletal 18 [K07604]
* 121202394: keratin, type I cytoskeletal 13-like [K07604]
* 121202395: keratin, type I cytoskeletal 13-like [K07604]
* 114846907: keratin, type II cytoskeletal 8-like [K07605]
* 114846912: keratin, type II cytoskeletal 8-like [K07605]
* 114855195: keratin, type II cytoskeletal 8-like [K07605]
* 114855196: intermediate filament protein ON3-like [K07605]
* si:dkey-222f2.1 (114855750): LOW QUALITY PROTEIN: keratin, type II cytoskeletal 8 [K07605]
* krt8 (114858516): keratin, type II cytoskeletal 8 [K07605]
* 114858538: keratin, type II cytoskeletal cochleal-like [K07605]
* krt5 (114859003): keratin, type II cytoskeletal 5 [K07605]
* viml (114843856): vimentin like [K07606]
* 114855017: vimentin-like [K07606]
* desmb (114845862): desmin b [K07610]
* desma (114847443): desmin a isoform X1 [K07610]
* kras (114856738): GTPase KRas isoform X2 [K07827]
* zgc:55558 (114860848): GTPase KRas [K07827]
* rras2 (114852594): ras-related protein R-Ras2 isoform X1 [K07830]
* rras (114860397): ras-related protein R-Ras [K07830]
* mrasa (114847300): Ras-related protein M-Ras [K07831]
* rac2 (114861619): ras-related C3 botulinum toxin substrate 2 isoform X1 [K07860]
* 114861634: Ras-related C3 botulinum toxin substrate 2 [K07860]
* 114861642: Ras-related C3 botulinum toxin substrate 2 [K07860]
* 114861647: Ras-related C3 botulinum toxin substrate 2 [K07860]
* 114845979: Ras-related C3 botulinum toxin substrate 3 [K07861]
* lats2 (114847087): serine/threonine-protein kinase LATS2 [K08791; EC 2.7.11.1]
* lats1 (114850060): serine/threonine-protein kinase LATS1 [K08791; EC 2.7.11.1]
* csnk1a1 (114864592): casein kinase I isoform X1 [K08957; EC 2.7.11.1]
* tead1b (114852077): transcriptional enhancer factor TEF-1 isoform X2 [K09448]
* tead3b (114855705): TEA domain family member 3 b isoform X1 [K09448]
* 114857231: transcriptional enhancer factor TEF-3-like [K09448]
* tead1a (114857469): transcriptional enhancer factor TEF-1a [K09448]
* tead3a (114859054): transcriptional enhancer factor TEF-5 isoform X1 [K09448]
* jupa (114856819): junction plakoglobin a [K10056]
* jupb (114860108): junction plakoglobin isoform X1 [K10056]
* myo1eb (114843219): myosin IEb isoform X1 [K10356]
* myo1d (114846497): unconventional myosin-Id isoform X1 [K10356]
* myo1b (114846805): unconventional myosin-Ib isoform X1 [K10356]
* myo1ea (114852015): unconventional myosin-Ie isoform X1 [K10356]
* myo1f (114854394): unconventional myosin-If [K10356]
* myo1ha (114862164): unconventional myosin-Ih [K10356]
* myo1g (114865224): unconventional myosin-Ig [K10356]
* myo1hb (114866448): unconventional myosin-Ih isoform X2 [K10356]
* 114867919: unconventional myosin-Ic-like isoform X1 [K10356]
* myo1ca (114869107): unconventional myosin-Ic isoform X1 [K10356]
* myo7aa (114867803): LOW QUALITY PROTEIN: myosin VIIAa [K10359]
* myo7ab (114869008): unconventional myosin-VIIa isoform X1 [K10359]
* 114848923: formin-1-like isoform X1 [K10367]
* 114844280: desmoplakin-A-like isoform X1 [K10381]
* 114856208: plakophilin-1-like [K10387]
* pkp1a (114858542): plakophilin-1 [K10387]
* erbin (114866410): erbin isoform X1 [K12796]
* 114845671: protein phosphatase 1 regulatory subunit 1B [K15494]
* ppp1r1b (114860071): protein phosphatase 1 regulatory subunit 1B [K15494]
* 114843117: 14-3-3 protein zeta-like [K16197]
* 114848458: 14-3-3 protein zeta-like [K16197]
* ywhaba (114855482): 14-3-3 protein beta/alpha-A [K16197]
* 114858784: 14-3-3 protein beta/alpha-1 [K16197]
* ywhaz (114865628): 14-3-3 protein zeta/delta [K16197]
* ywhag2 (114868341): 14-3-3 protein gamma-B [K16198]
* ywhag1 (114869032): 14-3-3 protein gamma-1 isoform X1 [K16198]
* 114869274: protocadherin alpha-C2-like [K16493]
* 129604700: protocadherin gamma-C5-like [K16497]
* pcdh7b (114848677): protocadherin delta 1 [K16498]
* 114852519: protocadherin delta 1 [K16498]
* pcdh20 (114852803): protocadherin delta 1 [K16498]
* pcdh7a (114862447): protocadherin delta 1 [K16498]
* pcdh20l (114864135): protocadherin delta 1 [K16498]
* 114864274: protocadherin delta 1 [K16498]
* pcdh11 (114864846): protocadherin delta 1 [K16498]
* pcdh1a (114869058): protocadherin delta 1 [K16498]
* 114844926: protocadherin 12/17/18, delta 2 [K16499]
* 114847186: protocadherin 12/17/18, delta 2 [K16499]
* pcdh8.2 (114847187): protocadherin 12/17/18, delta 2 [K16499]
* pcdh8.1 (114847189): protocadherin 12/17/18, delta 2 [K16499]
* pcdh17 (114851750): protocadherin 12/17/18, delta 2 [K16499]
* pcdh10a (114854522): protocadherin 12/17/18, delta 2 [K16499]
* pcdh18a (114858879): protocadherin 12/17/18, delta 2 [K16499]
* pcdh19 (114864009): protocadherin 12/17/18, delta 2 [K16499, K28837]
* pcdh12 (114864273): protocadherin 12/17/18, delta 2 [K16499]
* pcdh10b (114864429): protocadherin 12/17/18, delta 2 [K16499]
* pcdh18b (114864597): protocadherin 12/17/18, delta 2 [K16499]
* si:ch73-233f7.1 (114865003): protocadherin 12/17/18, delta 2 [K16499]
* 114869345: protocadherin 12/17/18, delta 2 [K16499]
* 114846475: protocadherin-15-like isoform X5 [K16500]
* pcdh15a (114870489): protocadherin-15 isoform X3 [K16500]
* fat1a (114848991): protocadherin Fat 1a isoform X1 [K16506]
* fat2 (114864048): protocadherin Fat 1/3 [K16506]
* fat3a (114868166): protocadherin Fat 3a isoform X1 [K16506]
* 114868933: protocadherin Fat 3 isoform X4 [K16506]
* fat4 (114864202): protocadherin Fat 4 [K16669]
* 114868072: protocadherin Fat 4 [K16669]
* limd1a (114842477): Wilms tumor protein 1-interacting protein [K16682]
* wtip (114852281): Wilms tumor protein 1-interacting protein homolog [K16682]
* ajuba (114867534): LIM domain-containing protein ajuba isoform X2 [K16682]
* nf2a (114861419): NF2, moesin-ezrin-radixin like (MERLIN) tumor suppressor a isoform X1 [K16684]
* nf2b (114869808): NF2, moesin-ezrin-radixin like (MERLIN) tumor suppressor b isoform X1 [K16684]
* wwc1 (114869442): protein KIBRA [K16685]
* sav1 (114848670): scaffold protein salvador [K16686]
* yap1 (114868601): transcriptional coactivator YAP1 [K16687]
* 114869565: transcriptional coactivator YAP1 [K16687]
* 114842083: actin-related protein 2-B [K17260]
* zgc:101810 (114842713): actin-related protein 2 [K17260]
* rock2a (114848338): rho-associated protein kinase 2 isoform X1 [K17388; EC 2.7.11.39]
* 114849611: rho-associated protein kinase 1-like isoform X2 [K17388; EC 2.7.11.39]
* 114846809: actin-related protein 3-like [K18584]
* 114851069: actin-related protein 3 [K18584]
* shoc2 (114868532): leucine-rich repeat protein SHOC2 [K19613]
* ush1c (114857694): harmonin isoform X1 [K21877]
* 114845623: pre-mRNA splicing regulator USH1G-like isoform X1 [K21878]
* ush1ga (114861120): pre-mRNA splicing regulator USH1G [K21878]
* tmc4 (114842627): transmembrane channel-like protein 7 [K21988]
* 114851819: transmembrane channel-like protein 3 [K21988]
* tmc6b (114854097): transmembrane channel-like protein 6b [K21988]
* tmc8 (114854108): transmembrane channel-like protein 7 isoform X4 [K21988]
* tmc6a (114861063): transmembrane channel-like protein 6 isoform X1 [K21988]
* tmc1 (114862679): transmembrane channel-like protein 1 [K21988]
* tmc2b (114862680): transmembrane channel-like protein 2-B isoform X1 [K21988]
* tmc5 (114862745): transmembrane channel-like protein 5 isoform X1 [K21988]
* tmc2a (114867417): transmembrane channel-like protein 2-A [K21988]
* cdh27 (114855567): cadherin 26 [K22658]
* cdh26.1 (114858274): cadherin 26 [K22658]
* 114859124: cadherin 26 [K22658]
* 114854999: LIM domain and actin-binding protein 1-like isoform X2 [K23026]
* lima1a (114859019): LIM domain and actin-binding protein 1a isoform X1 [K23026]
* evla (114848168): Ena/VASP-like protein [K23487]
* evlb (114849602): Ena/VASP-like protein [K23487]
* 114869280: Ena/VASP-like protein [K23487]
* 114844665: catenin delta-2 [K23491]
* ctnnd2a (114854243): catenin delta-2 isoform X1 [K23491]
* 114852759: calcium and integrin-binding family member 2-like [K23837]
* cib2 (114856962): calcium and integrin-binding family member 2 isoform X1 [K23837]
* lhfpl5a (114855789): LHFPL tetraspan subfamily member 5 protein [K23893]
* 114857150: LHFPL tetraspan subfamily member 3 protein-like [K23893]
* lhfpl4b (114858192): LHFPL tetraspan subfamily member 3 protein isoform X2 [K23893]
* lhfpl4a (114858213): LHFPL tetraspan subfamily member 4 protein isoform X2 [K23893]
* lhfpl5b (114859154): LHFPL tetraspan subfamily member 5b [K23893]
* lhfpl3 (114861455): LHFPL tetraspan subfamily member 3 protein [K23893]
* 114862968: LHFPL tetraspan subfamily member 2a protein-like [K23893]
* lhfpl2a (114867455): LHFPL tetraspan subfamily member 2a protein [K23893]
* 114868117: LHFPL tetraspan subfamily member 6 protein isoform X1 [K23893]
* tmie (114843907): transmembrane inner ear expressed protein [K23907]
* pkp3b (114852203): plakophilin 3 [K28841]
* 114857582: plakophilin 3 [K28841]

Name of this pathway: Cadherin signaling - Betta splendens (Siamese fighting fish)
KEGG pathway bspl04519
